Organism: Rattus norvegicus (translated from human by orthology)

Regulation collected from pathway and interaction resources:
- Mapk8 activates [this gene product] [HPRD, NetworKIN, PhosphoSite, REACH, RLIMS-P, Sparser, Wang, iPTMnet, phosphoELM; PMID 17570479, 23893240, 24589734, 25869138, 16618812]
- Cdk1 (Cyclin-dependent kinase 1) acts on [this gene product] [HPRD, NetworKIN, PhosphoPoint, PhosphoSite, iPTMnet, phosphoELM; PMID 9126608, 9525956, 11718727, 17570479]
- Mapk3 (Mitogen-activated protein kinase 3) inhibits [this gene product] [HPRD, PhosphoPoint, PhosphoSite, SIGNOR, iPTMnet, phosphoELM; PMID 9126608, 9525956, 11718727]
- Prkaca inhibits [this gene product] [HPRD, HPRD-phos, PhosphoPoint, PhosphoSite, SIGNOR, iPTMnet; PMID 9126608, 9525956]
- Pak4 acts on [this gene product] [PhosphoSite, Sparser, iPTMnet; PMID 32549768]
- Signalling regulators without a cited paper, each acts on [this gene product]: A6KRD4, D4A5V8, Mapk1, Mapk15, Mapk6, Mapk7, Nlk, Nlkl1 [HPRD, PhosphoSite, phosphoELM]; Trim24 [PhosphoPoint]
- Ctnnb1 induces transcription of [this gene product] [TFactS; PMID 16712787, 17273793]
- Binding partners, no direction known: A6KT36 [HPRD, SPIKE; PMID 16169070]; A6ZIF3 [HPRD, TRIP; PMID 12858178]; Eef1a1 [HPRD, SPIKE; PMID 16169070]; Eef1a1l1 [HPRD, SPIKE; PMID 16169070]; Eef1a1l2 [HPRD, SPIKE; PMID 16169070]; Mbd3 [HINT, HuRI; PMID 33961781]; Rgs20 [HPRD, SPIKE; PMID 11882662, 16189514]; Rgs6 [HPRD, Lit-BM-17; PMID 12140291]; Sestd1 [HuRI, IntAct; PMID 32296183]; Tex11 [HINT, HPRD, HuRI, InnateDB, IntAct, SPIKE; PMID 30217970, 16189514, 25416956, 16713569]

Target: Stmn2
Identifier: A0A8I5ZV30